Glycerol degradation via glycerol kinase pathway in Microvirga subterranea

Class: Polyol metabolism. Proteins placed by automatic annotation (unreviewed entries).

Sub-pathway: sn-glycerol 3-phosphate from glycerol
Step 1 of 1: glycerol kinase (EC 2.7.1.30). Genes: glpK (DES45_105125, A0A370HJ43)
  glycerol + ATP = sn-glycerol 3-phosphate + ADP + H(+) [RHEA:21644]
